# Two-component system - Thermococcus barossii
KEGG pathway tbs02020
Organism: Thermococcus barossii (Prokaryotes > Archaea > Methanobacteriota > Thermococcus)
Derived from the reference map by orthology, which does not show that the pathway is active here.
Class: Environmental Information Processing > Signal transduction

Two-component signal transduction systems enable bacteria to sense, respond, and adapt to changes in their environment or in their intracellular state. Each two-component system consists of a sensor protein-histidine kinase (HK) and a response regulator (RR). In the prototypical two-component pathway, the sensor HK phosphorylates its own conserved His residue in response to a signal(s) in the environment. Subsequently, the phosphoryl group of HK is transferred onto a specific Asp residue on the RR. The activated RR can then effect changes in cellular physiology, often by regulating gene expression. Two-component pathways thus often enable cells to sense and respond to stimuli by inducing changes in transcription.

Genes:
- A3L01_07315: apo-citrate lyase phosphoribosyl-dephospho-CoA transferase [K05966; EC 2.4.2.52]
- A3L01_08090: malate dehydrogenase [K00027; EC 1.1.1.38]
- A3L01_01520: transcriptional regulator [K04751]
- A3L01_09950: glutamine synthetase [K01915; EC 6.3.1.2]
- A3L01_07240: acetyl-CoA acetyltransferase [K00626; EC 2.3.1.9]
- A3L01_03230: UDP-N-acetyl glucosamine 2-epimerase [K01791; EC 5.1.3.14]
- A3L01_03235: NDP-sugar dehydrogenase [K02472; EC 1.1.1.336]
